Protoporphyrin-IX biosynthesis in Sphingobium quisquiliarum P25

Class: Porphyrin-containing compound metabolism. Proteins placed by automatic annotation (unreviewed entries).

Sub-pathway: 5-aminolevulinate from glycine
Step 1 of 1: 5-aminolevulinate synthase (EC 2.3.1.37). Genes: L288_01150 (T0HN76)
  succinyl-CoA + glycine + H(+) = 5-aminolevulinate + CO2 + CoA [RHEA:12921]

Sub-pathway: coproporphyrinogen-III from 5-aminolevulinate
Step 1 of 4: porphobilinogen synthase (EC 4.2.1.24). Genes: L288_08220 (T0H8D2)
  2 5-aminolevulinate = porphobilinogen + 2 H2O + H(+) [RHEA:24064]
Step 2 of 4: hydroxymethylbilane synthase (EC 2.5.1.61). Genes: hemC (L288_07605, T0IA35)
  4 porphobilinogen + H2O = hydroxymethylbilane + 4 NH4(+) [RHEA:13185]
Step 4 of 4: uroporphyrinogen decarboxylase (EC 4.1.1.37). Genes: hemE (L288_11660, T0GZF4)
  uroporphyrinogen III + 4 H(+) = coproporphyrinogen III + 4 CO2 [RHEA:19865]

Sub-pathway: protoporphyrinogen-IX from coproporphyrinogen-III (AdoMet route)
Step 1 of 1: coproporphyrinogen dehydrogenase (EC 1.3.98.3). Genes: L288_07145 (T0IAU3)
  coproporphyrinogen III + 2 S-adenosyl-L-methionine = protoporphyrinogen IX + 2 5'-deoxyadenosine + 2 L-methionine + 2 CO2 [RHEA:15425]

Sub-pathway: protoporphyrin-IX from protoporphyrinogen-IX
Step 1 of 1. Genes: L288_12765 (T0GNR3), L288_11665 (T0H1X3)
  protoporphyrinogen IX + 3 A = protoporphyrin IX + 3 AH2 [RHEA:62000]
